# Mismatch repair - Rhizobium sullae
KEGG pathway rsul03430
Organism: Rhizobium sullae (Prokaryotes > Bacteria > Alphaproteobacteria > Rhizobium)
Derived from the reference map by orthology, which does not show that the pathway is active here.
Class: Genetic Information Processing > Replication and repair

## Genes
* mutS (N2599_00185): DNA mismatch repair protein MutS [K03555]
* mutL (N2599_02180): DNA mismatch repair endonuclease MutL [K03572]
* N2599_01020: ATP-dependent helicase [K03657; EC 5.6.2.4]
* N2599_05480: UvrD-helicase domain-containing protein [K03657; EC 5.6.2.4]
* xseA (N2599_19665): exodeoxyribonuclease VII large subunit [K03601; EC 3.1.11.6]
* N2599_02525: exodeoxyribonuclease VII small subunit [K03602; EC 3.1.11.6]
* recJ (N2599_09485): single-stranded-DNA-specific exonuclease RecJ [K07462; EC 3.1.-.-]
* N2599_08725: single-stranded DNA-binding protein [K03111]
* dnaE (N2599_10520): DNA polymerase III subunit alpha [K02337; EC 2.7.7.7]
* dnaN (N2599_19690): DNA polymerase III subunit beta [K02338; EC 2.7.7.7]
* N2599_18905: DNA polymerase III subunit gamma/tau [K02343; EC 2.7.7.7]
* holA (N2599_18020): DNA polymerase III subunit delta [K02340; EC 2.7.7.7]
* N2599_08470: DNA polymerase III subunit delta' [K02341; EC 2.7.7.7]
* N2599_05400: 3'-5' exonuclease [K02342; EC 2.7.7.7]
* dnaQ (N2599_18085): DNA polymerase III subunit epsilon [K02342; EC 2.7.7.7]
* N2599_33405: 3'-5' exonuclease [K02342; EC 2.7.7.7]
* N2599_04570: DNA polymerase III subunit chi [K02339; EC 2.7.7.7]
* ligA (N2599_05390): NAD-dependent DNA ligase LigA [K01972; EC 6.5.1.2]
* N2599_14155: DNA adenine methylase [K06223; EC 2.1.1.72]
